A KEGG organism pathway
Organism: Gloeothece citriformis (Prokaryotes > Bacteria > Cyanobacteriota > Gloeothece)
Genes are placed on KEGG's reference pathway by orthology. The organism may not use every step.

Genes
PCC7424_5194: endonuclease III [K10773; EC 3.2.2.-, 4.2.99.18]
PCC7424_4529: A/G-specific adenine glycosylase [K03575; EC 3.2.2.31]
PCC7424_5680: HhH-GPD family protein [K03575; EC 3.2.2.31]
PCC7424_5102: formamidopyrimidine-DNA glycosylase [K10563; EC 3.2.2.23, 4.2.99.18]
PCC7424_0124: HhH-GPD family protein [K01247; EC 3.2.2.21]
PCC7424_1393: Uracil-DNA glycosylase superfamily [K21929; EC 3.2.2.27]
PCC7424_5828: phage SPO1 DNA polymerase-related protein [K21929; EC 3.2.2.27]
PCC7424_4231: DNA polymerase I [K02335; EC 2.7.7.7]
PCC7424_2871: single-stranded-DNA-specific exonuclease RecJ [K07462; EC 3.1.-.-]
PCC7424_3773: single-stranded-DNA-specific exonuclease RecJ [K07462; EC 3.1.-.-]
PCC7424_2883: DNA ligase, NAD-dependent [K01972; EC 6.5.1.2]

Name of this pathway: Base excision repair - Gloeothece citriformis
KEGG pathway cyc03410
Class: Genetic Information Processing > Replication and repair

Base excision repair (BER) is the predominant DNA damage repair pathway for the processing of small base lesions, derived from oxidation and alkylation damages. BER is normally defined as DNA repair initiated by lesion-specific DNA glycosylases and completed by either of the two sub-pathways: short-patch BER where only one nucleotide is replaced and long-patch BER where 2-13 nucleotides are replaced. Each sub-pathway of BER relies on the formation of protein complexes that assemble at the site of the DNA lesion and facilitate repair in a coordinated fashion. This process of complex formation appears to provide an increase in specificity and efficiency to the BER pathway, thereby facilitating the maintenance of genome integrity by preventing the accumulation of highly toxic repair intermediates.
